L-tryptophan biosynthesis in Geofilum rubicundum JCM 15548

Class: Amino-acid biosynthesis. Proteins placed by automatic annotation (unreviewed entries).

Sub-pathway: L-tryptophan from chorismate
Step 2 of 5: anthranilate phosphoribosyltransferase (EC 2.4.2.18). Genes: trpD (JCM15548_13281, A0A0E9M092)
  N-(5-phospho-beta-D-ribosyl)anthranilate + diphosphate = 5-phospho-alpha-D-ribose 1-diphosphate + anthranilate [RHEA:11768]
Step 3 of 5: phosphoribosylanthranilate isomerase (EC 5.3.1.24). Genes: trpF (JCM15548_13279, A0A0E9M0Q8)
  N-(5-phospho-beta-D-ribosyl)anthranilate = 1-(2-carboxyphenylamino)-1-deoxy-D-ribulose 5-phosphate [RHEA:21540]
Step 4 of 5: indole-3-glycerol-phosphate synthase (EC 4.1.1.48). Genes: JCM15548_13280 (A0A0E9LZG9)
  1-(2-carboxyphenylamino)-1-deoxy-D-ribulose 5-phosphate + H(+) = (1S,2R)-1-C-(indol-3-yl)glycerol 3-phosphate + CO2 + H2O [RHEA:23476]
Step 5 of 5: tryptophan synthase (EC 4.2.1.20). Genes: trpB (JCM15548_14437, A0A0E9LRW4), trpA (JCM15548_13277, A0A0E9M0E1), trpB (JCM15548_13278, A0A0E9M1D6)
  (1S,2R)-1-C-(indol-3-yl)glycerol 3-phosphate + L-serine = D-glyceraldehyde 3-phosphate + L-tryptophan + H2O [RHEA:10532]
